# Solute transport > carrier-mediated transport > IT superfamily > phosphate transporter (PHO)

Organism: Vaccinium macrocarpon
Source: MapMan bin assignment (PLAZA 5.0)

Genes assigned to this bin (8):
vmacro01358, vmacro08522, vmacro08523, vmacro10505, vmacro16345, vmacro16346, vmacro16347, vmacro18179

Identifier: 24.2.7.4
Parent bin: Solute transport > carrier-mediated transport > IT superfamily
